Pathway: Bacterial chemotaxis - Sphingobium fuliginis KK22
KEGG pathway sbar02030
Organism: Sphingobium fuliginis KK22 (Prokaryotes > Bacteria > Alphaproteobacteria > Sphingobium)
The steps and any description are KEGG's general ones. This genome's genes are matched to them by orthology.
Class: Cellular Processes > Cell motility

[Interactions and regulation (reference wiring, genes placed by orthology)]
- H5V43_08990 [cheA]/H5V43_20295 [cheA] activates H5V43_08980 [cheY] and cheB/H5V43_08710 [cheB]/H5V43_08975 [cheB] by phosphorylation.
- cheB/H5V43_08710 [cheB]/H5V43_08975 [cheB] activates and inhibits H5V43_04725 [mcp] group (H5V43_04725 [mcp], H5V43_08070 [mcp], H5V43_15005 [mcp], H5V43_18505 [mcp], H5V43_20275 [mcp]) by demethylation.
- H5V43_04725 [mcp] group activates the complex of H5V43_08985 [cheW]/H5V43_20280 [cheW] + H5V43_08990 [cheA]/H5V43_20295 [cheA].
- H5V43_08980 [cheY] acts indirectly on the complex of fliN + H5V43_11620 [fliM] + fliG.
- H5V43_08980 [cheY] dissociates from H5V43_20310 [cheC].
- The complex of fliN + H5V43_11620 [fliM] + fliG acts indirectly on the complex of motA/H5V43_11720 [motA] + H5V43_11790 [motB].
- H5V43_08705 [cheR]/H5V43_08970 [cheR]/H5V43_20290 [cheR] activates and inhibits H5V43_04725 [mcp] group by methylation.
- fliN inhibits H5V43_08980 [cheY] by dephosphorylation.

[Genes]
- H5V43_04725: methyl-accepting chemotaxis protein [K03406]
- H5V43_08070: PAS domain S-box protein [K03406]
- H5V43_15005: chemotaxis protein [K03406]
- H5V43_18505: hypothetical protein [K03406]
- H5V43_20275: methyl-accepting chemotaxis protein [K03406]
- H5V43_08990: chemotaxis protein CheW [K03407; EC 2.7.13.3]
- H5V43_20295: chemotaxis protein CheA [K03407; EC 2.7.13.3]
- H5V43_08985: chemotaxis protein CheW [K03408]
- H5V43_20280: chemotaxis protein CheW [K03408]
- H5V43_08980: response regulator [K03413]
- H5V43_20310: chemotaxis protein CheX [K03410]
- H5V43_08710: chemotaxis protein CheB [K03412; EC 3.1.1.61, 3.5.1.44]
- H5V43_08975: response regulator [K03412; EC 3.1.1.61, 3.5.1.44]
- cheB (H5V43_20285): chemotaxis-specific protein-glutamate methyltransferase CheB [K03412; EC 3.1.1.61, 3.5.1.44]
- H5V43_08705: PAS domain S-box protein [K00575; EC 2.1.1.80]
- H5V43_08970: protein-glutamate O-methyltransferase CheR [K00575; EC 2.1.1.80]
- H5V43_20290: protein-glutamate O-methyltransferase CheR [K00575; EC 2.1.1.80]
- fliG (H5V43_11650): flagellar motor switch protein FliG [K02410]
- H5V43_11620: FliM/FliN family flagellar motor switch protein [K02416]
- fliN (H5V43_11615): flagellar motor switch protein FliN [K02417]
- H5V43_11720: MotA/TolQ/ExbB proton channel family protein [K02556]
- motA (H5V43_11785): flagellar motor stator protein MotA [K02556]
- H5V43_11790: OmpA family protein [K02557]
